Organism: Citrus clementina
Source: MapMan bin assignment (PLAZA 5.0)

Genes assigned to this bin (1):
- LOC18055397 (thylakoid lumenal 16.5 kDa protein, chloroplastic)

MapMan bin: Photosynthesis > photophosphorylation > photosystem II > photosynthetic acclimation > acclimation factor activities > acclimation factor (MPH2)
Identifier: 1.1.1.5.5.1
Parent bin: Photosynthesis > photophosphorylation > photosystem II > photosynthetic acclimation > acclimation factor activities
